AGORA2 Aggregatibacter aphrophilus F0387: Folate metabolism
Organism: Aggregatibacter aphrophilus F0387
28 reactions and 27 genes.

reaction | equation | compartment | EC | gene rule | PMID
ADCS: 4-amino-4-deoxychorismate synthase | chorismate + L-glutamine → 4-amino-4-deoxychorismate + L-glutamate | cytosol | 2.6.1.85 | 679198.3.147_22.peg or 679198.3.148_21.peg | -
ADCL: 4-aminobenzoate synthase | 4-amino-4-deoxychorismate → 4-Aminobenzoate + H+ + Pyruvate | cytosol | 4.1.3.38 | 679198.3.146.peg or 679198.3.963.peg | -
DHPS: dihydropteroate synthase | 2-Amino-4-hydroxy-6-hydroxymethyl-7,8-dihydropteridine + 4-Aminobenzoate → Dihydropteroate + H2O | cytosol | 2.5.1.15 | (WP_012771574.1 or HMPREF9335_RS08380) or WP_005701023.1 | -
DHFS: dihydrofolate synthase | ATP + Dihydropteroate + L-glutamate → ADP + 7,8-Dihydrofolate + H+ + phosphate | cytosol | 6.3.2.12 | 679198.3.214_11_19.peg | -
DHFOR2: dihydrofolate reductase | 7,8-Dihydrofolate + NADP+ ⇌ Folate + NADPH | cytosol | 1.5.1.3 | HMPREF9335_RS05940 | -
DHFR: Dihydrofolate Reductase | 7,8-Dihydrofolate + H+ + NADPH ⇌ NADP+ + 5,6,7,8-Tetrahydrofolate | cytosol | 1.5.1.3 | 679198.3.945_12.peg | -
5MTHFGLUNFT: 5-Formyltetrahydrofolate:L-glutamate N-formiminotransferase | 5-formyltetrahydrofolate(2-) + L-glutamate ⇌ H+ + N-Formyl-L-glutamate + 5,6,7,8-Tetrahydrofolate | cytosol | - | WP_005701914.1 or HMPREF9335_RS03565 | -
FPGS_tm: TetrahydrofolateL-glutamate gamma-ligase (ADP-forming) | ATP + L-glutamate + 5,6,7,8-Tetrahydrofolate → ADP + H+ + phosphate + Tetrahydrofolyl-[Glu](2) | cytosol | 6.3.2.17 | 679198.3.214_11_19.peg | -
GLUFORT: Glutamate formiminotransferase (EC 2.1.2.5) @ Glutamate formyltransferase | 5-Formiminotetrahydrofolate + L-glutamate ⇌ N-Formimidoyl-L-glutamate + H+ + 5,6,7,8-Tetrahydrofolate | cytosol | 2.1.2.5 | HMPREF9335_RS03565 or WP_005701914.1 | -
GLYCL: Glycine Cleavage System | Glycine + NAD+ + 5,6,7,8-Tetrahydrofolate → CO2 + 5,10-Methylenetetrahydrofolate + NADH + Ammonium | cytosol | 2.1.2.10 | HMPREF9335_RS02730 or WP_005702104.1 | -
METFR: methylenetetrahydrofolate reductase NADPH2 | 5-Methyltetrahydrofolate + NADP+ ⇌ 2 H+ + 5,10-Methylenetetrahydrofolate + NADPH | cytosol | 1.5.1.20 | HMPREF9335_RS00720 or WP_005702585.1 | -
MTHFD: Methylenetetrahydrofolate Dehydrogenase (NADP) | 5,10-Methylenetetrahydrofolate + NADP+ ⇌ 5,10-Methenyltetrahydrofolate + NADPH | cytosol | 1.5.1.5 | HMPREF9335_RS02405 and HMPREF9335_RS02405 | -
FOMETR: aminomethyltransferase | 5-formyltetrahydrofolate(2-) + H+ ⇌ H2O + 5,10-Methenyltetrahydrofolate | cytosol | - | WP_005702104.1 or HMPREF9335_RS02730 | -
MTHFC: Methenyltetrahydrofolate Cyclohydrolase | H2O + 5,10-Methenyltetrahydrofolate ⇌ 10-Formyltetrahydrofolate + H+ | cytosol | 3.5.4.9 | HMPREF9335_RS02405 and HMPREF9335_RS02405 | -
FPGS7: Folylpolyglutamate Synthetase (10Fthf) | 10-Formyltetrahydrofolate + ATP + 4 L-glutamate → 10-formyltetrahydrofolate-[Glu](5) + ADP + 3 H2O + H+ + phosphate | cytosol | 6.3.2.17 | HMPREF9335_RS09470 and HMPREF9335_RS09470 | -
FTHFD: formyltetrahydrofolate deformylase | 10-Formyltetrahydrofolate + H2O → Formate + H+ + 5,6,7,8-Tetrahydrofolate | cytosol | 3.5.1.10 | HMPREF9335_RS08805 or WP_005700590.1 | -
THFHL: rxn03005 | N2-Formyl-N1-(5-phospho-D-ribosyl)glycinamide + 2 H+ + 5,6,7,8-Tetrahydrofolate ⇌ N1-(5-Phospho-D-ribosyl)glycinamide + H2O + 5,10-Methenyltetrahydrofolate | cytosol | - | WP_005702104.1 or HMPREF9335_RS02730 | -
FOLD3: dihydropteroate synthase | 2-Amino-4-hydroxy-6-hydroxymethyl-7,8-dihydropteridine diphosphate + 4-Aminobenzoate → Dihydropteroate + Diphosphate | cytosol | 2.5.1.15 | 679198.3.456.peg | -
DAPMDH: Meso-diaminopimelate D-dehydrogenase | meso-2,6-Diaminoheptanedioate + H2O + NADP+ ⇌ H+ + L-2-Amino-6-oxopimelate + NADPH + Ammonium | cytosol | 1.4.1.16 | 679198.3.1911.peg | -
DNTPPA: Dihydroneopterin triphosphate pyrophosphatase | 7,8-dihydroneopterin 3-triphosphate(4-) + H2O → Dihydroneopterin monophosphate + H+ + Diphosphate | cytosol | 3.6.1.- | - | -
DNMPPA: Dihydroneopterin monophosphate dephosphorylase | Dihydroneopterin monophosphate + H2O → Dihydroneopterin + phosphate | cytosol | 3.6.1.- | - | -
DHNPA: dihydroneopterin aldolase | Dihydroneopterin → 2-Amino-4-hydroxy-6-hydroxymethyl-7,8-dihydropteridine + glycolaldehyde | cytosol | 4.1.2.25 | 679198.3.1235_7.peg | -
HPPK: 2-amino-4-hydroxy-6-hydroxymethyldihydropteridine diphosphokinase | 2-Amino-4-hydroxy-6-hydroxymethyl-7,8-dihydropteridine + ATP → 2-Amino-4-hydroxy-6-hydroxymethyl-7,8-dihydropteridine diphosphate + AMP + H+ | cytosol | 2.7.6.3 | 679198.3.418.peg | -
FTHFCL: 5-Formethyltetrahydrofolate Cyclo-Ligase | 5-formyltetrahydrofolate(2-) + ATP → ADP + 5,10-Methenyltetrahydrofolate + phosphate | cytosol | 6.3.3.2 | WP_005701767.1 or HMPREF9335_RS04200 | -
r0120: GTP 7, 8-8, 9-Dihydrolase | GTP + H2O → Formamidopyrimidine nucleoside triphosphate | cytosol | 3.5.4.16 | HMPREF9335_RS08705 | -
r0775: Formamidopyrimidine Nucleoside Triphosphate 7, 8-8, 9-Dihydrolase | Formamidopyrimidine nucleoside triphosphate + H2O → 2,5-Diaminopyrimidine nucleoside triphosphate + Formate + H+ | cytosol | 3.5.4.16 | HMPREF9335_RS08705 | -
r0777: GTP 7, 8-8, 9-Dihydrolase | 2,5-Diaminopyrimidine nucleoside triphosphate → 2,5-Diamino-6-(5-triphosphoryl-3,4-trihydroxy-2-oxopentyl)- amino-4-oxopyrimidine | cytosol | 3.5.4.16 | HMPREF9335_RS08705 | -
r0708: 2-Amino-4-Hydroxy-6- (Erythro-1, 2, 3-Trihydroxypropyl) Dihydropteridine Triphosphate 7, 8-8, 9-Dihydrolase | 7,8-dihydroneopterin 3-triphosphate(4-) + H2O → 2,5-Diamino-6-(5-triphosphoryl-3,4-trihydroxy-2-oxopentyl)- amino-4-oxopyrimidine | cytosol | 3.5.4.16 | HMPREF9335_RS08705 | -

Genes: WP_005701914.1, HMPREF9335_RS03565, 679198.3.146.peg, 679198.3.963.peg, 679198.3.147_22.peg, 679198.3.148_21.peg, 679198.3.1911.peg, HMPREF9335_RS05940, 679198.3.945_12.peg, 679198.3.214_11_19.peg, 679198.3.1235_7.peg, WP_012771574.1, HMPREF9335_RS08380, WP_005701023.1, 679198.3.456.peg, WP_005702104.1, HMPREF9335_RS02730, HMPREF9335_RS09470, WP_005701767.1, HMPREF9335_RS04200, HMPREF9335_RS08805, WP_005700590.1, 679198.3.418.peg, HMPREF9335_RS00720, WP_005702585.1, HMPREF9335_RS02405, HMPREF9335_RS08705